D-glucarate degradation in Bacillus licheniformis DSM 13 = ATCC 14580

Class: Carbohydrate acid metabolism. Proteins placed by automatic annotation (unreviewed entries).

Sub-pathway: 2,5-dioxopentanoate from D-glucarate
Step 1 of 2: glucarate dehydratase (EC 4.2.1.40). Genes: gudD (BL01649, Q65NW8)
  D-glucarate = 5-dehydro-4-deoxy-D-glucarate + H2O [RHEA:14573]
